Glycerophospholipid metabolism - Paramicrobacterium chengjingii
KEGG pathway mchn00564
Organism: Paramicrobacterium chengjingii (Prokaryotes > Bacteria > Actinomycetota > Paramicrobacterium)
Genes are placed on KEGG's reference pathway by orthology. The organism may not use every step.
Class: Metabolism > Lipid metabolism

Reactions:
  Phosphatidate => CDP-diacylglycerol. CTP + Phosphatidate <=> Diphosphate + CDP-diacylglycerol (R01799, EC 2.7.7.41). Catalysed by phosphatidate cytidylyltransferase: HCR76_07245.
  1,2-Diacyl-sn-glycerol => Phosphatidate. ATP + 1,2-Diacyl-sn-glycerol <=> ADP + Phosphatidate (R02240, EC 2.7.1.107). Catalysed by diacylglycerol kinase (ATP): HCR76_06990.
  sn-Glycero-3-phosphocholine => sn-Glycerol 3-phosphate + Choline. sn-Glycero-3-phosphocholine + H2O <=> Choline + sn-Glycerol 3-phosphate (R01030, EC 3.1.4.46). Catalysed by glycerophosphoryl diester phosphodiesterase: HCR76_03840, HCR76_17210, HCR76_07755, HCR76_12495, HCR76_15670.
  sn-Glycerol 3-phosphate <=> Glycerone phosphate. sn-Glycerol 3-phosphate + NAD+ <=> Glycerone phosphate + NADH + H+ (R00842, EC 1.1.1.94). Catalysed by glycerol-3-phosphate dehydrogenase (NAD(P)+): HCR76_07045.
  1-Acyl-sn-glycerol 3-phosphate => Phosphatidate. Phosphatidate + CoA <=> 1-Acyl-sn-glycerol 3-phosphate + Acyl-CoA (R02241, EC 2.3.1.51). Catalysed by 1-acyl-sn-glycerol-3-phosphate acyltransferase: HCR76_07470, HCR76_10145.
  sn-Glycerol 3-phosphate <=> Glycerone phosphate. sn-Glycerol 3-phosphate + NADP+ <=> Glycerone phosphate + NADPH + H+ (R00844, EC 1.1.1.94). Catalysed by glycerol-3-phosphate dehydrogenase (NAD(P)+): HCR76_07045.
  sn-Glycerol 3-phosphate <=> Glycerone phosphate. sn-Glycerol 3-phosphate + FAD <=> Glycerone phosphate + FADH2 (R00848, EC 1.1.5.3). Catalysed by glycerol-3-phosphate dehydrogenase: HCR76_03785, HCR76_04380.
  sn-Glycerol 3-phosphate => CDP-glycerol. CTP + sn-Glycerol 3-phosphate <=> Diphosphate + CDP-glycerol (R00856, EC 2.7.7.39). Catalysed by glycerol-3-phosphate cytidylyltransferase: HCR76_12475.
  sn-Glycero-3-phosphoethanolamine => Ethanolamine + sn-Glycerol 3-phosphate. sn-Glycero-3-phosphoethanolamine + H2O <=> Ethanolamine + sn-Glycerol 3-phosphate (R01470, EC 3.1.4.46). Catalysed by glycerophosphoryl diester phosphodiesterase: HCR76_03840, HCR76_17210, HCR76_07755, HCR76_12495, HCR76_15670.
  CDP-diacylglycerol => Phosphatidylglycerophosphate. CDP-diacylglycerol + sn-Glycerol 3-phosphate <=> CMP + Phosphatidylglycerophosphate (R01801, EC 2.7.8.5). Catalysed by CDP-diacylglycerol---glycerol-3-phosphate 3-phosphatidyltransferase: pgsA (HCR76_09705).
  CDP-diacylglycerol + Phosphatidylglycerol => Cardiolipin. Phosphatidylglycerol + CDP-diacylglycerol <=> Cardiolipin + CMP (R02030, EC 2.7.8.41). Catalysed by cardiolipin synthase (CMP-forming): HCR76_07420.
  Phosphatidylglycerol => Cardiolipin. 2 Phosphatidylglycerol <=> Cardiolipin + Glycerol (R07390, EC 2.7.8.-). Catalysed by cardiolipin synthase A/B: cls (HCR76_12350).
